Vancomycin resistance - Escherichia fergusonii
KEGG pathway efe01502
Organism: Escherichia fergusonii (Prokaryotes > Bacteria > Enterobacteria > Escherichia)
Genes are placed on KEGG's reference pathway by orthology. The organism may not use every step.
Class: Human Diseases > Drug resistance: antimicrobial

Vancomycin (VCM) is a glycopeptide antibiotic agent that inhibits the synthesis of peptidolgycan in the production of bacterial cell walls. It is active in most Gram-positive bacteria and acts by binding to the D-Ala-D-Ala C-terminus of pentapeptide, thus blocking the addition of subunits to the peptidoglycan backbone. The resistance to VCM was first described among enterococci in the late 1980s in Europe. Subsequently, vancomycin-resistant enteococci (VRE) have been observed in many countries. The genes encoding resistance are carried on plasmids that can tranfer themselves from cell to cell and on tranponsons that can jump from plamids to the chromosome. Up to now, at least six resistance operon types are characterized, namely VanA, VanB, VanC, VanD, VanE and VanG. The VanA and VanB operons are detected on plasmids or in the chromosome, whereas the rest are found in the chromosome. In addition, Streptomyces, which is non-pathogenic, non-glycopeptide-producing actinomycete, also shows high-level resistance to VCM. In Streptomyces, novel genes (vanK and vanJ) are characterized with no counterparts found in the resistance clusters of pathogenic bacteria. The expression of vancomycin resistance pathway is induced by the VanS-VanR two component system, and D-Ala-D-Lac or D-Ala-D-Ser dipsipeptides are formed in place of D-Ala-D-Ala dipeptide. Thus, VCM cannot bind to pentadepsipeptide[D-Lac] or pentadepsipeptide[D-Ser]. The D-Ala-D-Lac variation shows high levels of resistance to VCM, especially in VanA type, wheras the D-Ala-D-Ser variation shows low levels of resistance. The modified pepidoglycan can interact with cross-linking enzymes (PBPs), thus cell wall is successfully formed.

## Genes
ddlB (EFER_0114): D-alanine:D-alanine ligase [K01921; EC 6.3.2.4]
ddlA (EFER_2642): D-alanine-D-alanine ligase A [K01921; EC 6.3.2.4]
dadX (EFER_1765): alanine racemase 2, PLP-binding [K01775; EC 5.1.1.1]
alr (EFER_4143): alanine racemase 1, PLP-binding, biosynthetic [K01775; EC 5.1.1.1]
EFER_3824: Alanine racemase 3 [K01775; EC 5.1.1.1]
murF (EFER_0108): UDP-N-acetylmuramoyl-tripeptide:D-alanyl-D-alanine ligase [K01929; EC 6.3.2.10]
mraY (EFER_0109): phospho-N-acetylmuramoyl-pentapeptide transferase [K01000; EC 2.7.8.13]
murG (EFER_0112): N-acetylglucosaminyl transferase [K02563; EC 2.4.1.227]
